Pathway: Biotin metabolism - Pseudomonas yamanorum
KEGG pathway pym00780
Organism: Pseudomonas yamanorum (Prokaryotes > Bacteria > other Gammaproteobacteria > Pseudomonas)
The steps and any description are KEGG's general ones. This genome's genes are matched to them by orthology.
Class: Metabolism > Metabolism of cofactors and vitamins

Biotin (vitamin H or vitamin B7) is the essential cofactor of biotin-dependent carboxylases, such as pyruvate carboxylase and acetyl-CoA carboxylase. Mammals cannot synthesize biotin, while in bacteria, fungi, and plants it is synthesized from pimelate thioester through different pathways. In E. coli and many organisms, pimelate thioester is derived from malonyl-ACP. The pathway starts with the methylation to malonyl-ACP methyl ester, followed by the fatty acid chain elongation cycle to form pimeloyl-ACP methyl ester, which is then demethylated to form pimeloyl-ACP. Pimeloyl-ACP is converted to biotin through the final four steps in the biotin bicyclic ring assembly, which are conserved among biotin-producing organisms. In B. subtilis, biotin is derived from pimeloyl-ACP formed by oxidative cleavage of long-chain acyl-ACPs. Some bacteria synthesize biotin from pimeloyl-CoA derived from pimelate. Biotin is covalently attached to biotin-dependent carboxylase by biotin protein ligase, also known as holocarboxylase synthase in mammals, to form an active holocarboxylase. After degradation of the biotinylated carboxylase into biocytin, it is further degraded by biotinidase to release free biotin, which is recycled in holocarboxylase synthesis. Biotin is catabolized by beta-oxidation of the valeric acid side chain or oxidation of sulfur in the heterocyclic ring.

## Biotin biosynthesis, pimeloyl-ACP/CoA => biotin (module M00123, complete in this genome)
1. Pimeloyl-[acyl-carrier protein] => 8-Amino-7-oxononanoate. Pimeloyl-[acyl-carrier protein] + L-Alanine <=> 8-Amino-7-oxononanoate + Acyl-carrier protein + CO2 (R10124, EC 2.3.1.47). Catalysed by 8-amino-7-oxononanoate synthase: AK972_0313.
2. New starting compound: Pimeloyl-CoA => 8-Amino-7-oxononanoate. Pimeloyl-CoA + L-Alanine <=> 8-Amino-7-oxononanoate + CoA + CO2 (R03210, EC 2.3.1.47). Catalysed by 8-amino-7-oxononanoate synthase: AK972_0313.
3. 8-Amino-7-oxononanoate => 7,8-Diaminononanoate. S-Adenosyl-L-methionine + 8-Amino-7-oxononanoate <=> S-Adenosyl-4-methylthio-2-oxobutanoate + 7,8-Diaminononanoate (R03231, EC 2.6.1.62). Catalysed by adenosylmethionine---8-amino-7-oxononanoate aminotransferase: AK972_0203.
4. 7,8-Diaminononanoate => Dethiobiotin. ATP + 7,8-Diaminononanoate + CO2 <=> ADP + Orthophosphate + Dethiobiotin (R03182, EC 6.3.3.3). Catalysed by dethiobiotin synthetase: AK972_0316.
5. Dethiobiotin => Biotin. Dethiobiotin + Sulfur donor + 2 S-Adenosyl-L-methionine + 2 e- + 2 H+ <=> Biotin + 2 L-Methionine + 2 5'-Deoxyadenosine (R01078, EC 2.8.1.6). Catalysed by biotin synthase: AK972_0312.

## Pimeloyl-ACP biosynthesis, BioC-BioH pathway, malonyl-ACP => pimeloyl-ACP (module M00572, partly present)
1. Malonyl-[acyl-carrier protein] => Malonyl-[acp] methyl ester. S-Adenosyl-L-methionine + Malonyl-[acyl-carrier protein] <=> S-Adenosyl-L-homocysteine + Malonyl-[acp] methyl ester (R09543, EC 2.1.1.197). Catalysed by malonyl-CoA O-methyltransferase: AK972_0315.
2. Malonyl-[acp] methyl ester => 3-Ketoglutaryl-[acp] methyl ester. Malonyl-[acp] methyl ester + Malonyl-[acyl-carrier protein] <=> 3-Ketoglutaryl-[acp] methyl ester + CO2 + Acyl-carrier protein (R10115, EC 2.3.1.179, 2.3.1.41). Catalysed by 3-oxoacyl-[acyl-carrier-protein] synthase I: AK972_1596, AK972_5492; 3-oxoacyl-[acyl-carrier-protein] synthase II: AK972_1372, AK972_2442, AK972_5495.
3. 3-Ketoglutaryl-[acp] methyl ester => 3-Hydroxyglutaryl-[acp] methyl ester. 3-Ketoglutaryl-[acp] methyl ester + NADPH + H+ <=> 3-Hydroxyglutaryl-[acp] methyl ester + NADP+ (R10116, EC 1.1.1.100). Catalysed by 3-oxoacyl-[acyl-carrier protein] reductase: AK972_1033, AK972_1370, AK972_1747, AK972_1924, AK972_2161, AK972_2354, AK972_2860, AK972_3762, AK972_4354, AK972_4914, AK972_4915, AK972_5255, AK972_5494, AK972_5700.
4. 3-Hydroxyglutaryl-[acp] methyl ester => Enoylglutaryl-[acp] methyl ester. 3-Hydroxyglutaryl-[acp] methyl ester <=> Enoylglutaryl-[acp] methyl ester + H2O (R10117, EC 4.2.1.59). Catalysed by 3-hydroxyacyl-[acyl-carrier-protein] dehydratase: AK972_4711.
5. Enoylglutaryl-[acp] methyl ester => Glutaryl-[acp] methyl ester. Reaction R10118. No gene is listed for this step.
6. Glutaryl-[acp] methyl ester => 3-Ketopimeloyl-[acp] methyl ester. Glutaryl-[acp] methyl ester + Malonyl-[acyl-carrier protein] <=> 3-Ketopimeloyl-[acp] methyl ester + CO2 + Acyl-carrier protein (R10119, EC 2.3.1.179, 2.3.1.41). Catalysed by 3-oxoacyl-[acyl-carrier-protein] synthase I: AK972_1596, AK972_5492; 3-oxoacyl-[acyl-carrier-protein] synthase II: AK972_1372, AK972_2442, AK972_5495.
7. 3-Ketopimeloyl-[acp] methyl ester => 3-Hydroxypimeloyl-[acp] methyl ester. 3-Ketopimeloyl-[acp] methyl ester + NADPH + H+ <=> 3-Hydroxypimeloyl-[acp] methyl ester + NADP+ (R10120, EC 1.1.1.100). Catalysed by 3-oxoacyl-[acyl-carrier protein] reductase: AK972_1033, AK972_1370, AK972_1747, AK972_1924, AK972_2161, AK972_2354, AK972_2860, AK972_3762, AK972_4354, AK972_4914, AK972_4915, AK972_5255, AK972_5494, AK972_5700.
8. 3-Hydroxypimeloyl-[acp] methyl ester => Enoylpimeloyl-[acp] methyl ester. 3-Hydroxypimeloyl-[acp] methyl ester <=> Enoylpimeloyl-[acp] methyl ester + H2O (R10121, EC 4.2.1.59). Catalysed by 3-hydroxyacyl-[acyl-carrier-protein] dehydratase: AK972_4711.
9. Enoylpimeloyl-[acp] methyl ester => Pimeloyl-[acyl-carrier protein] methyl ester. Reaction R10122. No gene is listed for this step.
10. Pimeloyl-[acyl-carrier protein] methyl ester => Pimeloyl-[acyl-carrier protein]. Pimeloyl-[acyl-carrier protein] methyl ester + H2O <=> Pimeloyl-[acyl-carrier protein] + Methanol (R09725, EC 3.1.1.85). Catalysed by pimeloyl-[acyl-carrier protein] methyl ester esterase: AK972_0314.

## Further reactions
- 8-Amino-7-(carboxyamino)nonanoate => Dethiobiotin. 8-Amino-7-(carboxyamino)nonanoate + ATP <=> Dethiobiotin + ADP + Orthophosphate (R12934, EC 6.3.3.3). Catalysed by dethiobiotin synthetase: AK972_0316.

## Compounds on the reference map, across all species
L-Lysine; Urea; Biotin; 7,8-Diaminononanoate; Pimeloyl-CoA; 8-Amino-7-oxononanoate; Malonyl-[acyl-carrier protein]; Biotinyl-CoA; Dethiobiotin; Pimelate; Biocytin; Biotinyl-5'-AMP; Holo-[carboxylase]; Malonyl-[acp] methyl ester; Pimeloyl-[acyl-carrier protein]; Pimeloyl-[acyl-carrier protein] methyl ester; 3-Ketoglutaryl-[acp] methyl ester; 3-Hydroxyglutaryl-[acp] methyl ester; Enoylglutaryl-[acp] methyl ester; Glutaryl-[acp] methyl ester; 3-Ketopimeloyl-[acp] methyl ester; 3-Hydroxypimeloyl-[acp] methyl ester; Enoylpimeloyl-[acp] methyl ester; Bisnorbiotin; Tetranorbiotin; Biotin sulfoxide; Biotin sulfone; Long-chain acyl-[acyl-carrier protein]; 8-Amino-7-(carboxyamino)nonanoate

## Modules complete in this genome
- Biotin biosynthesis, pimeloyl-ACP/CoA => biotin (M00123)

## Related pathways
- Fatty acid biosynthesis; Lysine degradation
